# Ralstonia solanacearum FJAT91-F1

Carbohydrate-active enzymes of this genome, by CAZy family (locus or protein name [GenBank protein]).
Taxonomy ID: 305
Lineage: cellular organisms; Bacteria; Pseudomonadati; Pseudomonadota; Betaproteobacteria; Burkholderiales; Burkholderiaceae; Ralstonia; species complex; Ralstonia solanacearum
Glycoside Hydrolases (GH) in 45 proteins; GlycosylTransferases (GT) in 35 proteins; Polysaccharide Lyases (PL) in 2 proteins; Carbohydrate Esterases (CE) in 6 proteins; Carbohydrate-Binding Modules (CBM) in 12 proteins

GH3
  HWE45_14100 [QKZ28721.1]
  HWE45_12025 (NagZ) [QKZ28362.1]
GH5
  HWE45_18725 [QKZ29760.1]
GH6+CBM2
  HWE45_20585 [QKZ31094.1]
GH13
  HWE45_19105 (TreY) [QKZ29821.1]
  HWE45_19130 (TreS) [QKZ29826.1]
GH15
  HWE45_09675 [QKZ27949.1]
GH18+CBM5
  HWE45_19315 [QKZ29857.1]
GH23
  HWE45_17745 [QKZ29666.1]
  HWE45_03680 [QKZ26861.1]
  HWE45_06065 [QKZ27296.1]
  HWE45_12490 [QKZ28451.1]
  HWE45_14410 [QKZ28776.1]
GH23+CBM50
  HWE45_08000 [QKZ27647.1]
GH24
  HWE45_13210 [QKZ28567.1]
  HWE45_01430 [QKZ26462.1]
  HWE45_13595 [QKZ28634.1]
GH28
  HWE45_22115 [QKZ30351.1]
  HWE45_08990 [QKZ27826.1]
  HWE45_21875 [QKZ30310.1]
GH31
  HWE45_11940 [QKZ28349.1]
GH32
  HWE45_24285 [QKZ30738.1]
GH37
  HWE45_19325 (TreA) [QKZ29859.1]
GH73
  HWE45_19680 (FlgJ) [QKZ29923.1]
GH77
  HWE45_19110 (MalQ) [QKZ29822.1]
GH102
  HWE45_03345 [QKZ26806.1]
GH103
  HWE45_24065 [QKZ30696.1]
  HWE45_12710 (MltB) [QKZ28491.1]
GH135
  HWE45_18310 [QKZ29691.1]
GH166+CE21
  HWE45_06150 [QKZ27308.1]
  HWE45_01700 [QKZ26508.1]
GH186
  HWE45_02380 [QKZ26630.1]
  HWE45_03180 [QKZ26773.1]
  HWE45_19240 [QKZ29846.1]
GH191
  HWE45_06305 [QKZ27338.1]
GHnc
  HWE45_03240 [QKZ26785.1]
  HWE45_24210 [QKZ30725.1]
  HWE45_21915 [QKZ31112.1]
  HWE45_09115 (MltG) [QKZ27848.1]
GHnc+GH13
  HWE45_19135 [QKZ29827.1]
GT1
  HWE45_04240 [QKZ29504.1]
GT2
  HWE45_19760 [QKZ31084.1]
  HWE45_10400 [QKZ28078.1]
  HWE45_03175 (MdoH) [QKZ26772.1]
  HWE45_14525 [QKZ29635.1]
  HWE45_06515 [QKZ27378.1]
  HWE45_14520 [QKZ28796.1]
  HWE45_19375 (PgaC) [QKZ29867.1]
  HWE45_19865 [QKZ29957.1]
  HWE45_06510 [QKZ27377.1]
  HWE45_15750 [QKZ29016.1]
  HWE45_06505 [QKZ27376.1]
GT4
  HWE45_06175 (PelF) [QKZ27313.1]
  HWE45_22875 [QKZ30479.1]
  HWE45_22895 [QKZ30483.1]
  HWE45_07115 [QKZ29542.1]
GT5
  HWE45_19140 (GlgA) [QKZ29828.1]
GT9
  HWE45_15050 (WaaF) [QKZ28890.1]
  HWE45_20835 (WaaC) [QKZ31100.1]
  HWE45_14500 (WaaC) [QKZ28792.1]
GT19
  HWE45_09880 (LpxB) [QKZ27983.1]
GT20
  HWE45_23365 (OtsA) [QKZ30563.1]
  HWE45_21350 (OtsA) [QKZ30215.1]
GT28
  HWE45_03525 (MurG) [QKZ26833.1]
GT30
  HWE45_14495 (WaaA) [QKZ28791.1]
GT32
  HWE45_19870 [QKZ29958.1]
GT51
  HWE45_03875 (MtgA) [QKZ26897.1]
  HWE45_02830 [QKZ26708.1]
GT83
  HWE45_23830 [QKZ30651.1]
  HWE45_10385 [QKZ28075.1]
GT104
  HWE45_12015 (EarP) [QKZ28361.1]
GT119
  HWE45_03520 (FtsW) [QKZ26832.1]
  HWE45_17875 (RodA) [QKZ29398.1]
GT121
  HWE45_06500 [QKZ27375.1]
GT130
  HWE45_10505 [QKZ28096.1]
PL3
  HWE45_03880 [QKZ26898.1]
PLnc
  HWE45_22880 [QKZ30480.1]
CE4
  HWE45_06925 (PuuE) [QKZ27449.1]
CE4+GH153
  HWE45_19370 (PgaB) [QKZ31078.1]
CE8
  HWE45_18635 [QKZ29745.1]
CE11
  HWE45_03560 [QKZ26840.1]
CBM32
  HWE45_19335 [QKZ29861.1]
CBM48+GH13
  HWE45_19115 (TreZ) [QKZ29823.1]
  HWE45_19120 (GlgX) [QKZ29824.1]
  HWE45_19125 (GlgB) [QKZ29825.1]
CBM50
  HWE45_17845 [QKZ29667.1]
  HWE45_11980 [QKZ28357.1]
  HWE45_06790 (LysM) [QKZ27427.1]
  HWE45_10985 [QKZ28185.1]
CBM63
  HWE45_13865 [QKZ28677.1]